Organism: Zea mays Ky21
Source: MaizeGDB_E2P2_Ky21 E2P2 pathway table (computationally predicted pathway/genome database)

Reaction steps:
1. L-aspartate + 2-oxoglutarate <=> oxaloacetate + L-glutamate (EC 2.6.1.1)
   enzyme: aspartate transaminase, encoded by Zm00031ab100420, Zm00031ab151700, Zm00031ab157860, Zm00031ab248900, Zm00031ab268680, Zm00031ab362800, Zm00031ab424370

Genes (7): Zm00031ab100420, Zm00031ab151700, Zm00031ab157860, Zm00031ab248900, Zm00031ab268680, Zm00031ab362800, Zm00031ab424370

This is the pathway L-aspartate degradation I

Identifier: ASPARTATE-DEG1-PWY
Pathway class: L-aspartate Degradation
Evidence in the reference record: computational

Summary (from the reference record of this pathway):
In prokaryotes and eukaryotes the four-carbon amino acid aspartate is converted to the corresponding keto acid oxaloacetate by transamination using α-ketoglutarate as acceptor of the amino group. This reversible reaction also biosynthesizes aspartate (see pathway L-aspartate biosynthesis). Oxaloacetate is a tricarboxylic acid (TCA) cycle intermediate, as shown in the pathway link. Oxaloacetate can also be converted by phosphoenolpyruvate carboxykinase to phosphoenolpyruvate for use in gluconeogenesis (see pathway gluconeogenesis I). Aspartate is therefore a link between amino acid and carbohydrate metabolism. In addition, aspartate is a precursor for the biosynthesis of many other compounds including lysine, threonine, methionine and NAD+ (see aspartate superpathway and L-aspartate biosynthesis).

There are also several other routes for aspartate degradation. In mammals and most land vertebrates, aspartate can be degraded by entering the urea cycle at the point of citrulline, and is ultimately converted to fumarate (see pathway urea cycle). In another eukaryotic route, aspartate is degraded to malate as part of the reversible malate-aspartate shuttle found in liver, heart and kidney. This is one of several shuttle mechanisms used to transfer electrons from cytosolic NADH produced by glycolysis into the mitochondrion, because NADH itself cannot cross the inner mitochondrial membrane (see pathway L-aspartate degradation II). In prokaryotes, aspartate can be degraded to fumarate by aspartate ammonia-lyase (see pathway L-glutamate degradation II). [Voet04] [Gottschalk86] [Salway04a]
